L-methionine degradation II

Organism: Zea mays M162W
Source: MaizeGDB_E2P2_M162W E2P2 pathway table (computationally predicted pathway/genome database)

Reactions in order:
1. L-methionine => methanethiol + (Z)-2-aminobutenoate + H+ (RXN-14301)
   no enzyme is linked to this step in the database
2. (Z)-2-aminobutenoate => 2-iminobutanoate (RXN-15121; spontaneous)
3. 2-iminobutanoate + H2O => 2-oxobutanoate + ammonium (EC 3.5.99.10; RXN-15123; spontaneous)
   enzyme: 2-iminobutanoate/2-iminopropanoate deaminase, encoded by Zm00033ab342410

Genes (1): Zm00033ab342410

Identifier: PWY-701
Pathway class: L-methionine Degradation
Linked pathways: 2-oxobutanoate -> 2-oxobutanoate degradation I
Evidence in the reference record: computational

Summary (from the reference record of this pathway):
Methionine can be catabolized by three
